Organism: Capsella grandiflora
Source: PlantRegMap
Method: promoter motif matches that lie in conserved elements or pass the FunTFBS conservation filter

Targets with a functional binding site (FunTFBS) (73):
Cagra.0062s0019, Cagra.0068s0004, Cagra.0096s0068, Cagra.0248s0044, Cagra.0248s0112, Cagra.0255s0012, Cagra.0255s0013, Cagra.0255s0029, Cagra.0338s0011, Cagra.0596s0002, Cagra.0612s0063, Cagra.0635s0032, Cagra.0635s0038, Cagra.0666s0029, Cagra.0666s0030, Cagra.0799s0072, Cagra.0799s0073, Cagra.0799s0102, Cagra.0914s0009, Cagra.10427s0032, Cagra.1043s0001, Cagra.1043s0002, Cagra.1043s0036, Cagra.1148s0009, Cagra.1194s0038,
Cagra.1194s0039, Cagra.1232s0007, Cagra.12450s0003, Cagra.1300s0007, Cagra.1365s0117, Cagra.1415s0014, Cagra.1508s0059, Cagra.1508s0111, Cagra.1508s0132, Cagra.1535s0019, Cagra.1655s0018, Cagra.1671s0275, Cagra.1725s0002, Cagra.1744s0016, Cagra.18121s0006, Cagra.1891s0020, Cagra.1957s0009, Cagra.2098s0072, Cagra.2098s0073, Cagra.2104s0005, Cagra.2117s0047, Cagra.2175s0033, Cagra.2179s0006, Cagra.2179s0048, Cagra.2350s0105,
Cagra.2381s0012, Cagra.2471s0037, Cagra.2961s0032, Cagra.3126s0022, Cagra.3166s0050, Cagra.3166s0068, Cagra.3373s0008, Cagra.3418s0003, Cagra.3418s0004, Cagra.3706s0016, Cagra.3775s0002, Cagra.4082s0032, Cagra.4111s0008, Cagra.4138s0011, Cagra.4395s0046, Cagra.5641s0051, Cagra.5641s0052, Cagra.6197s0004, Cagra.6197s0013, Cagra.6197s0014, Cagra.6207s0004, Cagra.6745s0002, Cagra.6845s0006

Targets with a motif in a conserved element (197):
Cagra.4399s0011, Cagra.0133s0033, Cagra.1504s0034, Cagra.5478s0006, Cagra.0239s0061, Cagra.1111s0029, Cagra.0964s0006, Cagra.0834s0006, Cagra.0925s0023, Cagra.0922s0007, Cagra.4399s0002, Cagra.1968s0012, Cagra.6011s0021, Cagra.0666s0038, Cagra.1707s0015, Cagra.0268s0009, Cagra.0228s0033, Cagra.0084s0052, Cagra.4395s0167, Cagra.7352s0007, Cagra.1850s0013, Cagra.4093s0019, Cagra.0824s0079, Cagra.4399s0012, Cagra.2236s0043,
Cagra.0147s0008, Cagra.1841s0001, Cagra.3517s0039, Cagra.0964s0005, Cagra.4082s0022, Cagra.0448s0047, Cagra.2453s0001, Cagra.1036s0006, Cagra.0897s0088, Cagra.1671s0183, Cagra.1945s0005, Cagra.1777s0036, Cagra.2235s0009, Cagra.1671s0021, Cagra.7254s0014, Cagra.0701s0020, Cagra.12804s0002, Cagra.3793s0003, Cagra.6845s0070, Cagra.1043s0018, Cagra.4093s0020, Cagra.2117s0001, Cagra.4396s0052, Cagra.0154s0017, Cagra.4069s0008,
Cagra.3364s0001, Cagra.0334s0015, Cagra.4909s0028, Cagra.1629s0021, Cagra.1225s0060, Cagra.0402s0079, Cagra.0342s0034, Cagra.3501s0061, Cagra.2235s0020, Cagra.1078s0005, Cagra.2179s0041, Cagra.0578s0081, Cagra.1036s0005, Cagra.3373s0033, Cagra.0255s0035, Cagra.6296s0003, Cagra.4491s0001, Cagra.21986s0005, Cagra.2238s0015, Cagra.1225s0072, Cagra.5588s0014, Cagra.0631s0007, Cagra.1317s0048, Cagra.1269s0001, Cagra.2961s0037,
Cagra.6942s0023, Cagra.3745s0009, Cagra.0534s0015, Cagra.1085s0019, Cagra.0628s0005, Cagra.0891s0084, Cagra.4031s0001, Cagra.1850s0015, Cagra.1671s0098, Cagra.0342s0011, Cagra.1158s0006, Cagra.3138s0002, Cagra.2495s0012, Cagra.0043s0021, Cagra.0844s0023, Cagra.2468s0007, Cagra.0701s0012, Cagra.0086s0042, Cagra.1945s0003, Cagra.4003s0047, Cagra.12326s0001, Cagra.4306s0010, Cagra.4031s0029, Cagra.2236s0042, Cagra.5133s0005,
Cagra.4006s0014, Cagra.4849s0019, Cagra.0799s0035, Cagra.4091s0022, Cagra.7974s0014, Cagra.0787s0017, Cagra.0567s0002, Cagra.0495s0068, Cagra.0909s0035, Cagra.0596s0031, Cagra.0083s0014, Cagra.0342s0010, Cagra.4395s0014, Cagra.1194s0019, Cagra.2238s0040, Cagra.1150s0026, Cagra.6845s0071, Cagra.1504s0013, Cagra.4153s0017, Cagra.1968s0121, Cagra.1721s0003, Cagra.1670s0024, Cagra.0004s0006, Cagra.0566s0014, Cagra.0578s0089,
Cagra.1961s0087, Cagra.1629s0090, Cagra.0083s0013, Cagra.7055s0012, Cagra.0578s0025, Cagra.3501s0075, Cagra.1671s0224, Cagra.2453s0002, Cagra.2179s0013, Cagra.12804s0008, Cagra.4694s0008, Cagra.1629s0022, Cagra.1225s0028, Cagra.0316s0007, Cagra.16209s0002, Cagra.0926s0086, Cagra.0484s0002, Cagra.1336s0022, Cagra.2186s0001, Cagra.1742s0016, Cagra.3025s0008, Cagra.1317s0085, Cagra.6011s0022, Cagra.0605s0039, Cagra.1361s0007,
Cagra.2552s0006, Cagra.1508s0047, Cagra.1504s0052, Cagra.0086s0061, Cagra.1365s0051, Cagra.1268s0016, Cagra.9228s0002, Cagra.2098s0044, Cagra.0568s0201, Cagra.0133s0099, Cagra.0154s0036, Cagra.1961s0042, Cagra.4003s0015, Cagra.0147s0018, Cagra.1022s0003, Cagra.3132s0013, Cagra.0701s0013, Cagra.8967s0010, Cagra.1226s0094, Cagra.2238s0016, Cagra.10290s0003, Cagra.0050s0082, Cagra.2179s0014, Cagra.3793s0002, Cagra.7529s0002,
Cagra.5017s0008, Cagra.0926s0030, Cagra.6767s0001, Cagra.5414s0048, Cagra.6942s0022, Cagra.0159s0001, Cagra.1714s0014, Cagra.0612s0051, Cagra.2238s0051, Cagra.8563s0004, Cagra.2236s0040, Cagra.1300s0010, Cagra.1981s0044, Cagra.2692s0006, Cagra.0316s0061, Cagra.5249s0007, Cagra.0909s0036, Cagra.0897s0007, Cagra.3641s0006, Cagra.1225s0074, Cagra.1889s0022, Cagra.5588s0013

Regulon: Cagra.7526s0003 targets
